GMP biosynthesis in Ramlibacter agri

Class: Purine metabolism. Proteins placed by automatic annotation (unreviewed entries).

Sub-pathway: GMP from XMP (L-Gln route)
Step 1 of 1: GMP synthase (glutamine-hydrolyzing) (EC 6.3.5.2). Genes: guaA (HHL11_31165, A0A848HFK8)
  XMP + L-glutamine + ATP + H2O = GMP + L-glutamate + AMP + diphosphate + 2 H(+) [RHEA:11680]
